MapMan bin: Clade-specific metabolism > Brassicaceae > glucosinolate biosynthesis > benzenic and indolic core structure
Species: Oropetium thomaeum
Database: MapMan bin assignment (PLAZA 5.0)
Identifier: 30.1.1.6
Parent bin: Clade-specific metabolism > Brassicaceae > glucosinolate biosynthesis
Child terms with annotated genes: Clade-specific metabolism > Brassicaceae > glucosinolate biosynthesis > benzenic and indolic core structure > tryptophan N-monooxygenase (1)

Clade-specific metabolism > Brassicaceae > glucosinolate biosynthesis > benzenic and indolic core structure > tryptophan N-monooxygenase (1):
Ot_Chr2_g17596
